Selenocysteinyl-tRNA(Sec) biosynthesis in Niveibacterium umoris

Class: Aminoacyl-tRNA biosynthesis. Proteins placed by automatic annotation (unreviewed entries).

Sub-pathway: L-seryl-tRNA(Sec) from L-serine and tRNA(Sec)
Step 1 of 1: serine--tRNA ligase (EC 6.1.1.11). Genes: serS (GGR36_000087, A0A840BGM5)
  tRNA(Sec) + L-serine + ATP = L-seryl-tRNA(Sec) + AMP + diphosphate + H(+) [RHEA:42580]
  tRNA(Ser) + L-serine + ATP = L-seryl-tRNA(Ser) + AMP + diphosphate + H(+) [RHEA:12292]
